IMP biosynthesis via de novo pathway in Microbacterium hydrocarbonoxydans

Class: Purine metabolism. Proteins placed by automatic annotation (unreviewed entries).

Sub-pathway: IMP from 5-formamido-1-(5-phospho-D-ribosyl)imidazole-4-carboxamide
Step 1 of 1: IMP cyclohydrolase (EC 3.5.4.10); phosphoribosylaminoimidazolecarboxamide formyltransferase (EC 2.1.2.3). Genes: purH (RS84_02432, A0A0M2HT12), purH (SAMN04489807_2819, A0A1H4PJV2)
  IMP + H2O = 5-formamido-1-(5-phospho-D-ribosyl)imidazole-4-carboxamide [RHEA:18445]
  (6R)-10-formyltetrahydrofolate + 5-amino-1-(5-phospho-beta-D-ribosyl)imidazole-4-carboxamide = 5-formamido-1-(5-phospho-D-ribosyl)imidazole-4-carboxamide + (6S)-5,6,7,8-tetrahydrofolate [RHEA:22192]

Sub-pathway: N(1)-(5-phospho-D-ribosyl)glycinamide from 5-phospho-alpha-D-ribose 1-diphosphate
Step 1 of 2: amidophosphoribosyltransferase (EC 2.4.2.14). Genes: purF (RS84_01292, A0A0M2HP98), purF (SAMN04489807_3258, A0A1H4R0Y9)
  5-phospho-beta-D-ribosylamine + L-glutamate + diphosphate = 5-phospho-alpha-D-ribose 1-diphosphate + L-glutamine + H2O [RHEA:14905]
Step 2 of 2: phosphoribosylamine--glycine ligase (EC 6.3.4.13). Genes: purD (RS84_01286, A0A0M2HUC6)
  5-phospho-beta-D-ribosylamine + glycine + ATP = N(1)-(5-phospho-beta-D-ribosyl)glycinamide + ADP + phosphate + H(+) [RHEA:17453]

Sub-pathway: N(2)-formyl-N(1)-(5-phospho-D-ribosyl)glycinamide from N(1)-(5-phospho-D-ribosyl)glycinamide (10-formyl THF route)
Step 1 of 1: phosphoribosylglycinamide formyltransferase 1 (EC 2.1.2.2). Genes: purN (SAMN04489807_2820, A0A1H4PJU4)
  N(1)-(5-phospho-beta-D-ribosyl)glycinamide + (6R)-10-formyltetrahydrofolate = N(2)-formyl-N(1)-(5-phospho-beta-D-ribosyl)glycinamide + (6S)-5,6,7,8-tetrahydrofolate + H(+) [RHEA:15053]

Sub-pathway: 5-amino-1-(5-phospho-D-ribosyl)imidazole from N(2)-formyl-N(1)-(5-phospho-D-ribosyl)glycinamide
Step 1 of 2: phosphoribosylformylglycinamidine synthase (EC 6.3.5.3). Genes: purL (RS84_01130, A0A0M2HNV3), purS (RS84_01259, A0A0M2HVL3), purL (SAMN04489807_0167, A0A1H4ISW3), purS (SAMN04489807_3292, A0A1H4R5H9)
  N(2)-formyl-N(1)-(5-phospho-beta-D-ribosyl)glycinamide + L-glutamine + ATP + H2O = 2-formamido-N(1)-(5-O-phospho-beta-D-ribosyl)acetamidine + L-glutamate + ADP + phosphate + H(+) [RHEA:17129]
Step 1 of 2: phosphoribosylformylglycinamidine synthase (EC 6.3.5.3); glutaminase (EC 3.5.1.2). Genes: purQ (RS84_01258, A0A0M2HP16), purQ (SAMN04489807_3293, A0A1H4R505)
  N(2)-formyl-N(1)-(5-phospho-beta-D-ribosyl)glycinamide + L-glutamine + ATP + H2O = 2-formamido-N(1)-(5-O-phospho-beta-D-ribosyl)acetamidine + L-glutamate + ADP + phosphate + H(+) [RHEA:17129]
  L-glutamine + H2O = L-glutamate + NH4(+) [RHEA:15889]
Step 2 of 2: phosphoribosylformylglycinamidine cyclo-ligase (EC 6.3.3.1). Genes: purM (RS84_01291, A0A0M2HUD2), purM (SAMN04489807_3259, A0A1H4R0Q0)
  2-formamido-N(1)-(5-O-phospho-beta-D-ribosyl)acetamidine + ATP = 5-amino-1-(5-phospho-beta-D-ribosyl)imidazole + ADP + phosphate + H(+) [RHEA:23032]

Sub-pathway: 5-amino-1-(5-phospho-D-ribosyl)imidazole-4-carboxylate from 5-amino-1-(5-phospho-D-ribosyl)imidazole (N5-CAIR route)
Step 1 of 2: 5-(carboxyamino)imidazole ribonucleotide synthase (EC 6.3.4.18). Genes: purK (RS84_03524, A0A0M2HQX2), purK (SAMN04489807_2531, A0A1H4NN78)
  5-amino-1-(5-phospho-beta-D-ribosyl)imidazole + hydrogencarbonate + ATP = 5-carboxyamino-1-(5-phospho-D-ribosyl)imidazole + ADP + phosphate + 2 H(+) [RHEA:19317]
Step 2 of 2: 5-(carboxyamino)imidazole ribonucleotide mutase (EC 5.4.99.18). Genes: purE (RS84_03523, A0A0M2HQX9), purE (SAMN04489807_2530, A0A1H4NN29)
  5-carboxyamino-1-(5-phospho-D-ribosyl)imidazole + H(+) = 5-amino-1-(5-phospho-D-ribosyl)imidazole-4-carboxylate [RHEA:13193]

Sub-pathway: 5-amino-1-(5-phospho-D-ribosyl)imidazole-4-carboxamide from 5-amino-1-(5-phospho-D-ribosyl)imidazole-4-carboxylate
Step 1 of 2: phosphoribosylaminoimidazolesuccinocarboxamide synthase (EC 6.3.2.6). Genes: purC (RS84_01279, A0A0M2HVN7), purC (SAMN04489807_3276, A0A1H4R3E8)
  5-amino-1-(5-phospho-D-ribosyl)imidazole-4-carboxylate + L-aspartate + ATP = (2S)-2-[5-amino-1-(5-phospho-beta-D-ribosyl)imidazole-4-carboxamido]succinate + ADP + phosphate + 2 H(+) [RHEA:22628]

Sub-pathway: formate from 10-formyl-5,6,7,8-tetrahydrofolate
Step 1 of 1: formyltetrahydrofolate deformylase (EC 3.5.1.10). Genes: purU (RS84_00660, A0A0M2HVT6), purU (SAMN04489807_0957, A0A1H4JPC3)
  (6R)-10-formyltetrahydrofolate + H2O = (6S)-5,6,7,8-tetrahydrofolate + formate + H(+) [RHEA:19833]
